Pathway: Cysteine and methionine metabolism - Candidatus Syntrophocurvum alkaliphilum
KEGG pathway salq00270
Organism: Candidatus Syntrophocurvum alkaliphilum (Prokaryotes > Bacteria > Clostridia > Syntrophocurvum)
The steps and any description are KEGG's general ones. This genome's genes are matched to them by orthology.
Class: Metabolism > Amino acid metabolism

Cysteine biosynthesis, serine => cysteine (module M00021, complete in this genome):
1) L-Serine <=> O-Acetyl-L-serine. L-Serine + Acetyl-CoA <=> O-Acetyl-L-serine + CoA (R00586, EC 2.3.1.30). Catalysed by serine O-acetyltransferase: SYNTR_2160.
2) O-Acetyl-L-serine + Hydrogen sulfide => L-Cysteine. O-Acetyl-L-serine + Hydrogen sulfide <=> L-Cysteine + Acetate (R00897, EC 2.5.1.47). Catalysed by cysteine synthase: SYNTR_0783.

Methionine biosynthesis, aspartate => homoserine => methionine (module M00017, partly present):
1) L-Aspartate => 4-Phospho-L-aspartate. ATP + L-Aspartate <=> ADP + 4-Phospho-L-aspartate (R00480, EC 2.7.2.4). Catalysed by aspartate kinase: SYNTR_1234, SYNTR_1062.
2) 4-Phospho-L-aspartate => L-Aspartate 4-semialdehyde. L-Aspartate 4-semialdehyde + Orthophosphate + NADP+ <=> 4-Phospho-L-aspartate + NADPH + H+ (R02291, EC 1.2.1.11). Catalysed by aspartate-semialdehyde dehydrogenase: SYNTR_1063.
3) L-Aspartate 4-semialdehyde <=> L-Homoserine. L-Homoserine + NAD+ <=> L-Aspartate 4-semialdehyde + NADH + H+ (R01773, EC 1.1.1.3). Catalysed by homoserine dehydrogenase: SYNTR_1236. Alternatively: L-Homoserine + NADP+ <=> L-Aspartate 4-semialdehyde + NADPH + H+ (R01775, EC 1.1.1.3). Catalysed by homoserine dehydrogenase: SYNTR_1236.
4) L-Homoserine <=> O-Succinyl-L-homoserine. Succinyl-CoA + L-Homoserine <=> CoA + O-Succinyl-L-homoserine (R01777, EC 2.3.1.46). Catalysed by homoserine O-succinyltransferase/O-acetyltransferase: SYNTR_1634.
5) O-Succinyl-L-homoserine => L-Cystathionine. Reaction R03260. No gene is listed for this step.
6) From the product of step 3: L-Homoserine => O-Phospho-L-homoserine. ATP + L-Homoserine <=> ADP + O-Phospho-L-homoserine (R01771, EC 2.7.1.39). Catalysed by homoserine kinase: SYNTR_1235.
7) O-Phospho-L-homoserine => L-Cystathionine. Reaction R13363. No gene is listed for this step.
8) L-Cystathionine => L-Homocysteine. Reaction R01286. No gene is listed for this step.
9) L-Homocysteine => L-Methionine. 5-Methyltetrahydrofolate + L-Homocysteine <=> Tetrahydrofolate + L-Methionine (R00946, EC 2.1.1.13). Catalysed by 5-methyltetrahydrofolate--homocysteine methyltransferase: SYNTR_1328.

Methionine degradation (module M00035, partly present):
1) L-Methionine => S-Adenosyl-L-methionine. Orthophosphate + Diphosphate + S-Adenosyl-L-methionine <=> ATP + L-Methionine + H2O (R00177, EC 2.5.1.6). Catalysed by S-adenosylmethionine synthetase: SYNTR_1027.
2) S-Adenosyl-L-methionine => S-Adenosyl-L-homocysteine. Reaction R04858. No gene is listed for this step.
3) S-Adenosyl-L-homocysteine => L-Homocysteine. S-Adenosyl-L-homocysteine + H2O <=> Adenosine + L-Homocysteine (R00192, EC 3.13.2.1). Catalysed by adenosylhomocysteinase: SYNTR_0651.
4) L-Serine + L-Homocysteine => L-Cystathionine. Reaction R01290. No gene is listed for this step.

Further reactions:
S-Adenosyl-L-methionine => S-Adenosylmethioninamine. S-Adenosyl-L-methionine + H+ <=> S-Adenosylmethioninamine + CO2 (R00178, EC 4.1.1.50). Catalysed by S-adenosylmethionine decarboxylase: SYNTR_0448.
S-Adenosylmethioninamine => 5'-Methylthioadenosine. S-Adenosylmethioninamine + Putrescine <=> 5'-Methylthioadenosine + Spermidine (R01920, EC 2.5.1.16). Catalysed by spermidine synthase: SYNTR_0963, SYNTR_0437.
5'-Methylthioadenosine => S-Methyl-5-thio-D-ribose 1-phosphate. 5'-Methylthioadenosine + Orthophosphate <=> Adenine + S-Methyl-5-thio-D-ribose 1-phosphate (R01402, EC 2.4.2.28). Catalysed by purine-nucleoside/S-methyl-5'-thioadenosine phosphorylase / adenosine deaminase: SYNTR_1105.
S-Methyl-5-thio-D-ribose 1-phosphate <=> S-Methyl-5-thio-D-ribulose 1-phosphate (R04420, EC 5.3.1.23). Catalysed by methylthioribose-1-phosphate isomerase: SYNTR_0501, SYNTR_0325.
2-Hydroxy-3-keto-5-methylthiopentenyl-1-phosphate => 1,2-Dihydroxy-5-(methylthio)pent-1-en-3-one. 2-Hydroxy-3-keto-5-methylthiopentenyl-1-phosphate + H2O <=> 1,2-Dihydroxy-5-(methylthio)pent-1-en-3-one + Orthophosphate (R07394, EC 3.1.3.87). Catalysed by 2-hydroxy-3-keto-5-methylthiopentenyl-1-phosphate phosphatase: SYNTR_0090.
Methanethiol => L-Methionine. O-Acetyl-L-homoserine + Methanethiol <=> L-Methionine + Acetate (R00651, EC 2.5.1.49). Catalysed by O-acetylhomoserine (thiol)-lyase: SYNTR_1633.
5'-Methylthioadenosine => 5'-S-Methyl-5'-thioinosine. 5'-Methylthioadenosine + H2O <=> 5'-S-Methyl-5'-thioinosine + Ammonia (R09660, EC 3.5.4.31). Catalysed by 5-methylthioadenosine/S-adenosylhomocysteine deaminase: SYNTR_0503.
5'-S-Methyl-5'-thioinosine => S-Methyl-5-thio-D-ribose 1-phosphate. 5'-S-Methyl-5'-thioinosine + Orthophosphate <=> Hypoxanthine + S-Methyl-5-thio-D-ribose 1-phosphate (R09668, EC 2.4.2.44). Catalysed by 5'-methylthioinosine phosphorylase: SYNTR_0500.
S-Inosyl-L-homocysteine => S-Adenosyl-L-homocysteine. S-Adenosyl-L-homocysteine + H2O <=> S-Inosyl-L-homocysteine + Ammonia (R00193, EC 3.5.4.28). Catalysed by 5-methylthioadenosine/S-adenosylhomocysteine deaminase: SYNTR_0503.
L-Homoserine => O-Acetyl-L-homoserine. Acetyl-CoA + L-Homoserine <=> CoA + O-Acetyl-L-homoserine (R01776, EC 2.3.1.31). Catalysed by homoserine O-succinyltransferase/O-acetyltransferase: SYNTR_1634.
O-Acetyl-L-homoserine => L-Homocysteine. O-Acetyl-L-homoserine + Hydrogen sulfide <=> L-Homocysteine + Acetate (R01287, EC 2.5.1.49). Catalysed by O-acetylhomoserine (thiol)-lyase: SYNTR_1633.
O-Acetyl-L-homoserine => L-Homocysteine. O-Acetyl-L-homoserine + Thiosulfate + Thioredoxin + H+ <=> L-Homocysteine + Sulfite + Thioredoxin disulfide + Acetate (R02026). Catalysed by O-acetylhomoserine (thiol)-lyase: SYNTR_1633.
2-Oxobutanoate <=> (S)-2-Aminobutanoate. (S)-2-Aminobutanoate + 2-Oxoglutarate <=> 2-Oxobutanoate + L-Glutamate (R10991, EC 2.6.1.42). Catalysed by branched-chain amino acid aminotransferase: SYNTR_0515, SYNTR_0795.
3-Phosphonooxypyruvate <=> 3-Phospho-D-glycerate. 3-Phospho-D-glycerate + NAD+ <=> 3-Phosphonooxypyruvate + NADH + H+ (R01513, EC 1.1.1.95). Catalysed by D-3-phosphoglycerate dehydrogenase / 2-oxoglutarate reductase: SYNTR_2006.
O-Phospho-L-serine => L-Cysteine. O-Phospho-L-serine + Hydrogen sulfide <=> L-Cysteine + Orthophosphate (R07274, EC 2.5.1.47). Catalysed by cysteine synthase: SYNTR_0783.
O-Acetyl-L-serine => S-Sulfo-L-cysteine. O-Acetyl-L-serine + Thiosulfate <=> S-Sulfo-L-cysteine + Acetate (R03132, EC 2.5.1.144). Catalysed by S-sulfo-L-cysteine synthase (O-acetyl-L-serine-dependent): SYNTR_1707.

Modules complete in this genome:
Cysteine biosynthesis, serine => cysteine (M00021)
